Cell cycle organisation > mitosis and meiosis > chromosome segregation > kinetochore proteins > NDC80 outer kinetochore complex > component NDC80
Acer truncatum, MapMan bin assignment (PLAZA 5.0)

Identifier: 13.3.2.3.2.1
Parent bin: Cell cycle organisation > mitosis and meiosis > chromosome segregation > kinetochore proteins > NDC80 outer kinetochore complex

Genes assigned to this bin (1):
- Atru.chr6.1000
